Gut microbiome atlas model msp_1210: Exchange and demand reactions
Organism: unclassified Clostridiales 1 (metagenomic species pangenome msp_1210)
125 reactions.

Boundary reactions, boundary, both ways: Cl-; Cu2+; Mg; Ca2+; H2O; H2; Fe2+; fe3; L-Alanine; L-Arginine; L-Asparagine; L-Aspartate; L-Cysteine; L-Glutamate; L-Glutamine; L-Histidine; L-Isoleucine; L-Leucine; L-Lysine; L-Methionine; L-Phenylalanine; L-Threonine; L-Tryptophan; L-Tyrosine; L-Valine; Glycine; L-Proline; Mn2+; Co2+; Folate; H+; Zn2+; L-Serine.

Boundary reactions, boundary, closed by default: Sulfate; NH3; Nitrite; O2; Amylotriose; BIOT; Cytidine; Cytosine; D-Alanine; Deoxyguanosine; Deoxyinosine; Deoxyuridine; Glycerol; GSH; Guanine; Homocysteine; L-Inositol; Ornithine; PPi; XAN; 5'-Deoxyadenosine; Cys-Gly; Glycolaldehyde; Maltohexaose; Methanol; N-Acetyl-D-glucosamine; Putrescine; Sorbitol; Spermidine; Taurine; Thiamin; Oxidized glutathione; Adenine; Nicotinamide; 4-Hydroxybenzoate; D-Glutamate; Siroheme; Menaquinone 7; 2-Demethylmenaquinone 8; Menaquinone 8; Ubiquinone-8; Nicotinamide ribonucleotide; 1,2-Diacyl-sn-glycerol dioctadecanoyl; L-Fucose; Arabinan; Amylose; Melitose; H2O2; NO.

Boundary reactions, boundary, leaves the system: Biomass; Butyrate; D-Lactate; Ethanol; Formate; Propionate; CO2; Acetate; Succinate; H2S; Acetaldehyde; Choline; Acetoacetate; Formaldehyde; Fumarate; Isovaleric acid.

Boundary reactions, boundary, enters the system: Phosphate; D-Glucose; Adenosine; AMP; Deoxyadenosine; Deoxycytidine; D-Ribose; Heme; HYXN; Inosine; LACT; L-Arabinose; Maltose; Niacin; Pyridoxal; Riboflavin; Sucrose; Thymidine; Uracil; Uridine; PAN; D-Fructose; D-Mannose; beta D-Galactose; Starch; Melibiose; Sulfite.